Organism: Mikania micrantha. Proteins placed by automatic annotation (unreviewed entries).

Sub-pathway: prephenate from chorismate
Step 1 of 1: chorismate mutase (EC 5.4.99.5). Genes: E3N88_20014 (A0A5N6NFU0), E3N88_20061 (A0A5N6NIR1), E3N88_12560 (A0A5N6P5V7), E3N88_12538 (A0A5N6P750), E3N88_12557 (A0A5N6P764), E3N88_12561 (A0A5N6P7P6), E3N88_12536 (A0A5N6P8D1), E3N88_06890 (A0A5N6PPY6)
  chorismate = prephenate [RHEA:13897]

Pathway: prephenate biosynthesis (metabolic intermediate biosynthesis) in Mikania micrantha.
